A KEGG organism pathway
Organism: Apostichopus japonicus (Japanese sea cucumber) (Eukaryotes > Animals > other Deuterostomes > Echinoderms)
Projected from a reference pathway through KEGG orthologs, so not all of it need apply to this organism.
Only part of this genome's gene assignments is listed here.

Reaction sequence 1
1. [Protein]-L-serine => (Xyl)1 (Ser)1. UDP-D-xylose + [Protein]-L-serine <=> UDP + G00154 (R05925, EC 2.4.2.26). Catalysed by protein xylosyltransferase: 139959699.
2. (Xyl)1 (Ser)1 => (Gal)1 (Xyl)1 (Ser)1. UDP-D-galactose + G00154 <=> UDP + G00155 (R05926, EC 2.4.1.133). Catalysed by xylosylprotein 4-beta-galactosyltransferase: 139967701.
3. (Gal)1 (Xyl)1 (Ser)1 => (Gal)2 (Xyl)1 (Ser)1. UDP-D-galactose + G00155 <=> UDP + G00156 (R05927, EC 2.4.1.134). Catalysed by galactosylxylosylprotein 3-beta-galactosyltransferase: 139976018, 139976095.
4. (Gal)2 (Xyl)1 (Ser)1 => (Gal)2 (GlcA)1 (Xyl)1 (Ser)1. UDP-D-glucuronate + G00156 <=> UDP + G00157 (R05928, EC 2.4.1.135). Catalysed by galactosylgalactosylxylosylprotein 3-beta-glucuronosyltransferase 3: 139972138.

Reaction sequence 2
1. (Gal)2 (GlcA)1 (Xyl)1 (Ser)1 => (Gal)2 (GalNAc)1 (GlcA)1 (Xyl)1 (Ser)1. UDP-N-acetyl-D-galactosamine + G00157 <=> UDP + G00158 (R05929, EC 2.4.1.174). Catalysed by chondroitin sulfate N-acetylgalactosaminyltransferase 1/2: 139969172.
2. (Gal)2 (GalNAc)1 (GlcA)1 (Xyl)1 (Ser)1 => (Gal)2 (GalNAc)1 (GlcA)2 (Xyl)1 (Ser)1. UDP-D-glucuronate + G00158 <=> UDP + G00159 (R05931, EC 2.4.1.226). Catalysed by chondroitin polymerizing factor: 139959025; chondroitin sulfate synthase: 139978177, 139978501.
3. (Gal)2 (GalNAc)1 (GlcA)2 (Xyl)1 (Ser)1 => (Gal)2 (GalNAc)2 (GlcA)2 (Xyl)1 (Ser)1. UDP-N-acetyl-D-galactosamine + G00159 <=> UDP + G00160 (R05932, EC 2.4.1.175). Catalysed by chondroitin polymerizing factor: 139959025; chondroitin sulfate synthase: 139978177, 139978501.

Further reactions
Chondroitin <=> Dermatan (R04104, EC 5.1.3.19). Catalysed by chondroitin-glucuronate 5-epimerase: 139965543.

Other genes on the map
139967061: carbohydrate sulfotransferase 11-like [K01017; EC 2.8.2.5]
139969569: carbohydrate sulfotransferase 11-like isoform X1 [K01017; EC 2.8.2.5]
139969862: carbohydrate sulfotransferase 11-like [K01017; EC 2.8.2.5]
139969944: carbohydrate sulfotransferase 11-like [K01017; EC 2.8.2.5]
139976311: carbohydrate sulfotransferase 11-like isoform X1 [K01017; EC 2.8.2.5]
139978924: carbohydrate sulfotransferase 11-like [K01017; EC 2.8.2.5]
139980895: carbohydrate sulfotransferase 11-like isoform X1 [K01017; EC 2.8.2.5]
139984321: carbohydrate sulfotransferase 11-like [K01017; EC 2.8.2.5]
139984325: carbohydrate sulfotransferase 11-like [K01017; EC 2.8.2.5]
139958765: uronyl 2-sulfotransferase-like isoform X1 [K03193; EC 2.8.2.-]
139962618: uronyl 2-sulfotransferase-like isoform X1 [K03193; EC 2.8.2.-]
139963134: uronyl 2-sulfotransferase-like [K03193; EC 2.8.2.-]
139968744: uronyl 2-sulfotransferase-like isoform X1 [K03193; EC 2.8.2.-]
139968754: uronyl 2-sulfotransferase-like [K03193; EC 2.8.2.-]
139976167: uronyl 2-sulfotransferase-like [K03193; EC 2.8.2.-]
139976173: uronyl 2-sulfotransferase-like [K03193; EC 2.8.2.-]
139977405: uronyl 2-sulfotransferase-like [K03193; EC 2.8.2.-]
139964928: carbohydrate sulfotransferase 11-like [K04742; EC 2.8.2.5]
139961199: carbohydrate sulfotransferase 11-like [K07779; EC 2.8.2.5]
139964795: carbohydrate sulfotransferase 9-like isoform X1 [K07779; EC 2.8.2.5]
139981251: carbohydrate sulfotransferase 11-like [K07779; EC 2.8.2.5]
139967438: carbohydrate sulfotransferase 14-like [K08105; EC 2.8.2.35]
139968557: carbohydrate sulfotransferase 14-like [K08105; EC 2.8.2.35]
139968727: carbohydrate sulfotransferase 14-like [K08105; EC 2.8.2.35]
139969233: carbohydrate sulfotransferase 11-like isoform X1 [K08105; EC 2.8.2.35]
139973311: carbohydrate sulfotransferase 14-like [K08105; EC 2.8.2.35]
139980335: carbohydrate sulfotransferase 14-like isoform X1 [K08105; EC 2.8.2.35]
139980919: carbohydrate sulfotransferase 9-like [K08105; EC 2.8.2.35]
139980921: carbohydrate sulfotransferase 14-like [K08105; EC 2.8.2.35]
139981296: carbohydrate sulfotransferase 14-like [K08105; EC 2.8.2.35]
139959171: carbohydrate sulfotransferase 15-like isoform X1 [K08106; EC 2.8.2.33]
139959202: carbohydrate sulfotransferase 15-like isoform X1 [K08106; EC 2.8.2.33]
139959228: carbohydrate sulfotransferase 15-like isoform X1 [K08106; EC 2.8.2.33]
139959294: carbohydrate sulfotransferase 15-like [K08106; EC 2.8.2.33]
139959508: carbohydrate sulfotransferase 15-like isoform X1 [K08106; EC 2.8.2.33]
139961008: carbohydrate sulfotransferase 15-like [K08106; EC 2.8.2.33]
139962791: carbohydrate sulfotransferase 15-like isoform X1 [K08106; EC 2.8.2.33]
139962804: carbohydrate sulfotransferase 15-like [K08106; EC 2.8.2.33]
139962813: carbohydrate sulfotransferase 15-like isoform X1 [K08106; EC 2.8.2.33]
139962836: carbohydrate sulfotransferase 15-like isoform X1 [K08106; EC 2.8.2.33]
139962850: carbohydrate sulfotransferase 15-like [K08106; EC 2.8.2.33]
139964141: carbohydrate sulfotransferase 15-like isoform X1 [K08106; EC 2.8.2.33]
139964142: carbohydrate sulfotransferase 15-like isoform X1 [K08106; EC 2.8.2.33]
139965275: carbohydrate sulfotransferase 15-like [K08106; EC 2.8.2.33]
139965594: carbohydrate sulfotransferase 15-like isoform X1 [K08106; EC 2.8.2.33]
139965595: carbohydrate sulfotransferase 15-like [K08106; EC 2.8.2.33]
139965596: carbohydrate sulfotransferase 15-like isoform X1 [K08106; EC 2.8.2.33]
139966366: carbohydrate sulfotransferase 15-like isoform X1 [K08106; EC 2.8.2.33]
139966370: carbohydrate sulfotransferase 15-like [K08106; EC 2.8.2.33]
139966371: carbohydrate sulfotransferase 15-like [K08106; EC 2.8.2.33]
139967106: carbohydrate sulfotransferase 15-like [K08106; EC 2.8.2.33]
139969779: carbohydrate sulfotransferase 15-like isoform X1 [K08106; EC 2.8.2.33]
139970670: carbohydrate sulfotransferase 15-like isoform X1 [K08106; EC 2.8.2.33]
139970704: carbohydrate sulfotransferase 15-like [K08106; EC 2.8.2.33]
139971487: carbohydrate sulfotransferase 15-like [K08106; EC 2.8.2.33]
139971804: carbohydrate sulfotransferase 15-like isoform X1 [K08106; EC 2.8.2.33]
139974908: carbohydrate sulfotransferase 15-like [K08106; EC 2.8.2.33]
139974934: carbohydrate sulfotransferase 15-like [K08106; EC 2.8.2.33]
139975288: carbohydrate sulfotransferase 15-like isoform X1 [K08106; EC 2.8.2.33]
139975289: carbohydrate sulfotransferase 15-like [K08106; EC 2.8.2.33]
139975290: carbohydrate sulfotransferase 15-like isoform X1 [K08106; EC 2.8.2.33]
139975832: carbohydrate sulfotransferase 15-like [K08106; EC 2.8.2.33]
139977094: carbohydrate sulfotransferase 15-like isoform X1 [K08106; EC 2.8.2.33]
139984221: carbohydrate sulfotransferase 15-like isoform X1 [K08106; EC 2.8.2.33]

This pathway is Glycosaminoglycan biosynthesis - chondroitin sulfate / dermatan sulfate - Apostichopus japonicus (Japanese sea cucumber).
KEGG pathway ajj00532
Class: Metabolism > Glycan biosynthesis and metabolism

Modules complete in this genome
Glycosaminoglycan biosynthesis, linkage tetrasaccharide (M00057)
Glycosaminoglycan biosynthesis, chondroitin sulfate backbone (M00058)
